One subsystem of EMBL GEMs Hydrogenovibrio marinus DSM 11271, a genome-scale metabolic model of Hydrogenovibrio marinus DSM 11271: 24 reactions and 16 genes.
The model file names no subsystems; reactions are grouped by the subsystem or pathway that their identifiers have in BiGG, VMH, KEGG or MetaCyc, so a group may be only a fragment of its pathway.

reaction | equation | compartment | EC | gene rule | PMID
D alanine D alanine dipeptidase | D-Alanyl-D-alanine + H2O -> 2 D-Alanine | periplasm | 3.4.13.22 | - | -
Murein D,D-endopeptidase (murein4px4px4p) (periplasm) | H2O + Three disacharide linked murein units (tetrapeptide crosslinked tetrapeptide (A2pm->D-ala) & tetrapeptide corsslinked tetrapeptide (A2pm->D-ala)) (middle of chain) -> Three disacharide linked murein units (tetrapeptide crosslinked tetrapeptide (A2pm->D-ala), one uncrosslinked tetrapaptide) (middle of chain) | periplasm | - | - | -
Murein lytic transglycosylase (murein4px4p4p) (periplasm) | Three disacharide linked murein units (tetrapeptide crosslinked tetrapeptide (A2pm->D-ala), one uncrosslinked tetrapaptide) (middle of chain) -> N-Acetyl-D-glucosamine(anhydrous)N-Acetylmuramyl-tetrapeptide + Two disacharide linked murein units, tetrapeptide corsslinked tetrapeptide (A2pm->D-ala) (middle of chain) | periplasm | - | WP_051622939.1 or WP_051623140.1 or WP_051623197.1 or WP_051623238.1 or WP_081822703.1 | -
GlcNAc-anhMurNAc tetrapeptide transport in via proton symport (periplasm) | N-Acetyl-D-glucosamine(anhydrous)N-Acetylmuramyl-tetrapeptide [periplasm] + H+ [periplasm] -> N-Acetyl-D-glucosamine(anhydrous)N-Acetylmuramyl-tetrapeptide [cytosol] + H+ [cytosol] | several | - | - | -
N-Acetyl-D-glucosamine(anhydrous)N-Acetylmuramyl-tetrapeptide amidase | N-Acetyl-D-glucosamine(anhydrous)N-Acetylmuramyl-tetrapeptide + H2O -> L-alanine-D-glutamate-meso-2,6-diaminoheptanedioate-D-alanine + N-Acetyl-D-glucosamine(anhydrous)N-Acetylmuramic acid | cytosol | - | WP_035629222.1 | -
UDP-N-acetylmuramate:L-alanyl-gamma-D-glutamyl-meso-diaminopimelate-D-alanine ligase | L-alanine-D-glutamate-meso-2,6-diaminoheptanedioate-D-alanine + ATP + UDP-N-acetylmuramate -> ADP + H+ + Phosphate + UDP-N-acetylmuramoyl-L-alanyl-D-gamma-glutamyl-meso-2,6-diaminopimelate-D-alanine | cytosol | - | WP_051623269.1 | -
UDP-N-acetylmuramoyl-L-alanyl-D-gamma-glutamyl-meso-2,6-diaminopimelate-D-alanine L,D-carboxypeptidase | H2O + UDP-N-acetylmuramoyl-L-alanyl-D-gamma-glutamyl-meso-2,6-diaminopimelate-D-alanine -> D-Alanine + UDP-N-acetylmuramoyl-L-alanyl-D-gamma-glutamyl-meso-2,6-diaminopimelate | cytosol | - | - | -
N-Acetyl-D-glucosamine(anhydrous)N-Acetylmuramyl beta -1,4-N-acetylglucosaminidase | N-Acetyl-D-glucosamine(anhydrous)N-Acetylmuramic acid + H2O -> N-Acetyl-D-glucosamine + 1,6-anhydrous-N-Acetylmuramate | cytosol | - | WP_029909210.1 or WP_081822795.1 | -
N-acetylglucosamine kinase | N-Acetyl-D-glucosamine + ATP -> N-Acetyl-D-glucosamine 6-phosphate + ADP + H+ | cytosol | 2.7.1.59 | - | -
1,6-anhydrous-N-Acetylmuramate kinase | 1,6-anhydrous-N-Acetylmuramate + ATP + H2O -> N-acetylmuramate 6-phosphate + ADP + H+ | cytosol | - | WP_029910418.1 | -
N-Acetyl-D-glucosamine(anhydrous)N-Acetylmuramyl-tetrapeptide L,D-carboxypeptidase | N-Acetyl-D-glucosamine(anhydrous)N-Acetylmuramyl-tetrapeptide + H2O -> D-Alanine + N-Acetyl-D-glucosamine(anhydrous)N-Acetylmuramyl-tripeptide | cytosol | - | - | -
N-Acetyl-D-glucosamine(anhydrous)N-Acetylmuramyl-tripeptide amidase | N-Acetyl-D-glucosamine(anhydrous)N-Acetylmuramyl-tripeptide + H2O -> L-alanine-D-glutamate-meso-2,6-diaminoheptanedioate + N-Acetyl-D-glucosamine(anhydrous)N-Acetylmuramic acid | cytosol | - | WP_035629222.1 | -
UDP-N-acetylmuramate:L-alanyl-gamma-D-glutamyl-meso-diaminopimelate ligase | L-alanine-D-glutamate-meso-2,6-diaminoheptanedioate + ATP + UDP-N-acetylmuramate -> ADP + H+ + Phosphate + UDP-N-acetylmuramoyl-L-alanyl-D-gamma-glutamyl-meso-2,6-diaminopimelate | cytosol | - | WP_051623269.1 | -
N-Acetyl-D-glucosamine(anhydrous)N-Acetylmuramyl-tripeptide beta -1,4-N-acetylglucosaminidase | N-Acetyl-D-glucosamine(anhydrous)N-Acetylmuramyl-tripeptide + H2O -> N-Acetyl-D-glucosamine + 1,6-anhydrous-N-Acetylmuramyl-tripeptide | cytosol | - | WP_029909210.1 or WP_081822795.1 | -
Anhydrous-N-Acetylmuramyl-tripeptide amidase | 1,6-anhydrous-N-Acetylmuramyl-tripeptide + H2O -> L-alanine-D-glutamate-meso-2,6-diaminoheptanedioate + 1,6-anhydrous-N-Acetylmuramate | cytosol | - | WP_035629222.1 | -
N-Acetyl-D-glucosamine(anhydrous)N-Acetylmuramyl-tetrapeptide beta -1,4-N-acetylglucosaminidase | N-Acetyl-D-glucosamine(anhydrous)N-Acetylmuramyl-tetrapeptide + H2O -> N-Acetyl-D-glucosamine + 1,6-anhydrous-N-Acetylmuramyl-tetrapeptide | cytosol | - | WP_029909210.1 or WP_081822795.1 | -
Anhydrous-N-Acetylmuramyl-tetrapeptide amidase | 1,6-anhydrous-N-Acetylmuramyl-tetrapeptide + H2O -> L-alanine-D-glutamate-meso-2,6-diaminoheptanedioate-D-alanine + 1,6-anhydrous-N-Acetylmuramate | cytosol | - | WP_035629222.1 | -
Murein D,D-endopeptidase (murein4px4p) (periplasm) | H2O + Two disacharide linked murein units, tetrapeptide corsslinked tetrapeptide (A2pm->D-ala) (middle of chain) -> Two linked disacharide tetrapeptide murein units (uncrosslinked, middle of chain) | periplasm | - | - | -
Murein lytic transglycosylase (murein4p4p) (periplasm) | Two linked disacharide tetrapeptide murein units (uncrosslinked, middle of chain) -> 2 N-Acetyl-D-glucosamine(anhydrous)N-Acetylmuramyl-tetrapeptide | periplasm | - | WP_051622939.1 or WP_051623140.1 or WP_051623197.1 or WP_051623238.1 or WP_081822703.1 | -
Murein L,D-endopeptidase (murein3px3p) (periplasm) | H2O + Two disacharide linked murein units, tripeptide crosslinked tripeptide (A2pm->A2pm) (middle of chain) -> Two linked disacharide tripeptide murein units (uncrosslinked, middle of chain) | periplasm | - | WP_029908068.1 or WP_029909782.1 or WP_029911980.1 or WP_029912260.1 or WP_051623250.1 or WP_081822801.1 | -
Murein lytic transglycosylase (murein3p3p) (periplasm) | Two linked disacharide tripeptide murein units (uncrosslinked, middle of chain) -> 2 N-Acetyl-D-glucosamine(anhydrous)N-Acetylmuramyl-tripeptide | periplasm | - | WP_051622939.1 or WP_051623140.1 or WP_051623197.1 or WP_051623238.1 or WP_081822703.1 | -
GlcNAc-anhMurNAc tripeptide transport in via proton symport (periplasm) | N-Acetyl-D-glucosamine(anhydrous)N-Acetylmuramyl-tripeptide [periplasm] + H+ [periplasm] -> N-Acetyl-D-glucosamine(anhydrous)N-Acetylmuramyl-tripeptide [cytosol] + H+ [cytosol] | several | - | - | -
Murein L,D-endopeptidase (murein5px3p) (periplasm) | H2O + Two disacharide linked murein units, pentapeptide corsslinked tripeptide (A2pm->A2pm) (middle of chain) -> Two linked disacharide pentapeptide and tripeptide murein units (uncrosslinked, middle of chain) | periplasm | - | WP_029908068.1 or WP_029909782.1 or WP_029911980.1 or WP_029912260.1 or WP_051623250.1 or WP_081822801.1 | -
Murein lytic transglycosylase (murein4p3p) (periplasm) | Two linked disacharide tetrapeptide and tripeptide murein units (uncrosslinked, middle of chain) -> N-Acetyl-D-glucosamine(anhydrous)N-Acetylmuramyl-tripeptide + N-Acetyl-D-glucosamine(anhydrous)N-Acetylmuramyl-tetrapeptide | periplasm | - | WP_051622939.1 or WP_051623140.1 or WP_051623197.1 or WP_051623238.1 or WP_081822703.1 | -

Genes: WP_035629222.1, WP_029909210.1, WP_081822795.1, WP_029910418.1, WP_029908068.1, WP_029909782.1, WP_029911980.1, WP_029912260.1, WP_051623250.1, WP_081822801.1, WP_051622939.1, WP_051623140.1, WP_051623197.1, WP_051623238.1, WP_081822703.1, WP_051623269.1

Subsystem: Murein Recycling